Organism: Solanum lycopersicum
Source: MapMan bin assignment (MapMan store resource 539)

Genes assigned to this bin (2):
- LOC101260010 (CRS2-associated factor 2, chloroplastic)
- LOC101265922 (CRS2-associated factor 1, chloroplastic)

MapMan bin: RNA processing > organelle machinery > pre-RNA splicing > plastidial RNA splicing > CFM-type splicing factor families > CRS2-CAF splicing factor complexes > component CAF
Identifier: 16.6.1.1.1.2.2
Parent bin: RNA processing > organelle machinery > pre-RNA splicing > plastidial RNA splicing > CFM-type splicing factor families > CRS2-CAF splicing factor complexes
